# Protein modification > lipidation > glycophosphatidylinositol (GPI) anchor addition > GPI transamidase complex

Organism: Solanum lycopersicum
Source: MapMan bin assignment (MapMan store resource 539)

Protein modification > lipidation > glycophosphatidylinositol (GPI) anchor addition > GPI transamidase complex > component PIG-K (1):
LOC101249586

Protein modification > lipidation > glycophosphatidylinositol (GPI) anchor addition > GPI transamidase complex > component PIG-S (1):
Solyc09g059600

Protein modification > lipidation > glycophosphatidylinositol (GPI) anchor addition > GPI transamidase complex > component PIG-T (1):
LOC101254419

Protein modification > lipidation > glycophosphatidylinositol (GPI) anchor addition > GPI transamidase complex > component PIG-U (1):
LOC101244104

Protein modification > lipidation > glycophosphatidylinositol (GPI) anchor addition > GPI transamidase complex > component GAA1 (1):
- Solyc02g067820

Identifier: 18.3.4.2
Parent bin: Protein modification > lipidation > glycophosphatidylinositol (GPI) anchor addition
Child terms with annotated genes: Protein modification > lipidation > glycophosphatidylinositol (GPI) anchor addition > GPI transamidase complex > component PIG-K (1); Protein modification > lipidation > glycophosphatidylinositol (GPI) anchor addition > GPI transamidase complex > component PIG-S (1); Protein modification > lipidation > glycophosphatidylinositol (GPI) anchor addition > GPI transamidase complex > component PIG-T (1); Protein modification > lipidation > glycophosphatidylinositol (GPI) anchor addition > GPI transamidase complex > component PIG-U (1); Protein modification > lipidation > glycophosphatidylinositol (GPI) anchor addition > GPI transamidase complex > component GAA1 (1)
